Solute transport > primary active transport > ABC superfamily > ABC2 family > subfamily ABCA transporter
Physcomitrium patens, MapMan bin assignment (MapMan store resource 542)

Identifier: 24.1.3.2.1
Parent bin: Solute transport > primary active transport > ABC superfamily > ABC2 family

Genes assigned to this bin (7):
- pp3c4_27650v3.1
- pp3c4_7070v3.1
- pp3c5_21220v3.1
- pp3c12_20160v3.1
- pp3c22_2650v3.1
- pp3c19_7970v3.1
- pp3c14_6070v3.1
